Clusters of the STRING functional association network
Organism: Flavobacterium johnsoniae UW101
Each line gives the genes, then the name.

FJOH_RS03870, FJOH_RS03875, FJOH_RS03880, FJOH_RS03890, FJOH_RS09885, FJOH_RS09890, FJOH_RS14090, FJOH_RS14095 -> Mixed, incl. ArsC family, and Truncated hemoglobin
FJOH_RS01085, FJOH_RS03640, FJOH_RS03645, FJOH_RS03680, FJOH_RS03685, FJOH_RS03905, FJOH_RS03910, kptA, FJOH_RS03920, FJOH_RS03925, FJOH_RS03935, FJOH_RS03940, FJOH_RS03945, FJOH_RS03955, FJOH_RS03960, FJOH_RS03965, FJOH_RS09450, FJOH_RS09455, FJOH_RS09460, FJOH_RS09465, FJOH_RS09470, FJOH_RS09475, FJOH_RS09480, FJOH_RS16500, FJOH_RS16505, FJOH_RS26630, FJOH_RS16610, FJOH_RS18890, FJOH_RS18895, FJOH_RS18900, FJOH_RS18905, FJOH_RS19045, FJOH_RS19050, FJOH_RS19055, FJOH_RS19060, FJOH_RS19065, FJOH_RS19070, Fjoh_4449, FJOH_RS23015, FJOH_RS24425, FJOH_RS24430, FJOH_RS24435, FJOH_RS24440, FJOH_RS24445 -> Mostly uncharacterized, incl. Enzyme regulator activity, and Nucleus
FJOH_RS01085, FJOH_RS03640, FJOH_RS03645, FJOH_RS03680, FJOH_RS03685, FJOH_RS03905, FJOH_RS03910, kptA, FJOH_RS03920, FJOH_RS03925, FJOH_RS03935, FJOH_RS03940, FJOH_RS03945, FJOH_RS03955, FJOH_RS03960, FJOH_RS03965, FJOH_RS16500, FJOH_RS16505, FJOH_RS26630, FJOH_RS16610, FJOH_RS18890, FJOH_RS18895, FJOH_RS18900, FJOH_RS18905, FJOH_RS19045, FJOH_RS19050, FJOH_RS19055, FJOH_RS19060, FJOH_RS19065, FJOH_RS19070, Fjoh_4449, FJOH_RS23015, FJOH_RS24425, FJOH_RS24430, FJOH_RS24435, FJOH_RS24440, FJOH_RS24445 -> Mostly uncharacterized, incl. Enzyme regulator activity, and Nucleus
FJOH_RS01085, FJOH_RS03640, FJOH_RS03645, FJOH_RS03680, FJOH_RS03685, FJOH_RS03905, FJOH_RS03910, kptA, FJOH_RS03920, FJOH_RS03925, FJOH_RS03935, FJOH_RS03940, FJOH_RS03945, FJOH_RS03955, FJOH_RS03960, FJOH_RS03965, FJOH_RS16500, FJOH_RS16505, FJOH_RS26630, FJOH_RS16610, FJOH_RS18890, FJOH_RS18895, FJOH_RS18900, FJOH_RS18905, Fjoh_4449, FJOH_RS23015, FJOH_RS24425, FJOH_RS24430, FJOH_RS24435, FJOH_RS24440, FJOH_RS24445 -> Mostly uncharacterized, incl. Enzyme regulator activity, and Nucleus
FJOH_RS01085, FJOH_RS03640, FJOH_RS03645, FJOH_RS03680, FJOH_RS03685, FJOH_RS03905, FJOH_RS03910, kptA, FJOH_RS03920, FJOH_RS03925, FJOH_RS03935, FJOH_RS03940, FJOH_RS03945, FJOH_RS03955, FJOH_RS03960, FJOH_RS03965, FJOH_RS16500, FJOH_RS16505, FJOH_RS26630, FJOH_RS16610, Fjoh_4449, FJOH_RS23015, FJOH_RS24440, FJOH_RS24445 -> Mixed, incl. Enzyme regulator activity, and Nucleus
FJOH_RS01085, FJOH_RS03680, FJOH_RS03685, FJOH_RS03905, FJOH_RS03910, kptA, FJOH_RS03920, FJOH_RS03925, FJOH_RS03935, FJOH_RS03940, FJOH_RS03945, FJOH_RS03955, FJOH_RS03960, FJOH_RS03965, FJOH_RS16610, FJOH_RS24440, FJOH_RS24445 -> Mixed, incl. Macro domain-like, and Nucleus
FJOH_RS03905, FJOH_RS03910, kptA, FJOH_RS03920, FJOH_RS03925, FJOH_RS03935, FJOH_RS03940, FJOH_RS03945, FJOH_RS03955, FJOH_RS03960, FJOH_RS03965 -> Mixed, incl. Macro domain-like, and Nucleus
FJOH_RS03905, FJOH_RS03910, kptA, FJOH_RS03920, FJOH_RS03925, FJOH_RS03945 -> Mixed, incl. Macro domain-like, and Serine/threonine-specific protein phosphatase/bis(5-nucleosyl)-tetraphosphatase
FJOH_RS16500, FJOH_RS16505, FJOH_RS26630, Fjoh_4449, FJOH_RS23015 -> Mixed, incl. Methyltransferase complex, and Acetyltransferase (GNAT) domain
FJOH_RS19045, FJOH_RS19050, FJOH_RS19055, FJOH_RS19060, FJOH_RS19065, FJOH_RS19070 -> Mixed, incl. Domain of unknown function (DUF4240), and TPR repeat
FJOH_RS09450, FJOH_RS09455, FJOH_RS09460, FJOH_RS09465, FJOH_RS09470 -> Mixed, incl. Sphingoid metabolic process, and S-adenosyl-L-methionine
FJOH_RS11490, FJOH_RS23370, FJOH_RS24135, FJOH_RS24145, FJOH_RS24155, FJOH_RS24160, FJOH_RS24165, FJOH_RS24170, FJOH_RS24175, FJOH_RS24180, FJOH_RS24185, FJOH_RS24190, FJOH_RS24195, FJOH_RS24200, FJOH_RS24210, FJOH_RS24220, FJOH_RS24225, FJOH_RS24230, FJOH_RS24235, FJOH_RS24240, FJOH_RS24245, FJOH_RS24250, FJOH_RS24255, FJOH_RS24260, FJOH_RS24265, FJOH_RS24270, FJOH_RS24275, FJOH_RS24280, FJOH_RS24285, FJOH_RS24290, FJOH_RS24295 -> Mostly uncharacterized, incl. YdhG-like domain, and Activator of Hsp90 ATPase homolog 1-like protein
FJOH_RS11490, FJOH_RS24220, FJOH_RS24225, FJOH_RS24230, FJOH_RS24235, FJOH_RS24240, FJOH_RS24245, FJOH_RS24250, FJOH_RS24255, FJOH_RS24260, FJOH_RS24265, FJOH_RS24270, FJOH_RS24275, FJOH_RS24280, FJOH_RS24285, FJOH_RS24290, FJOH_RS24295 -> Mixed, incl. YdhG-like domain, and Activator of Hsp90 ATPase homolog 1-like protein
FJOH_RS24220, FJOH_RS24225, FJOH_RS24230, FJOH_RS24235, FJOH_RS24240, FJOH_RS24245, FJOH_RS24250, FJOH_RS24255, FJOH_RS24260, FJOH_RS24265, FJOH_RS24270, FJOH_RS24275 -> Mostly uncharacterized, incl. Polyketide metabolic process, and Lactonase, 7-bladed beta-propeller
FJOH_RS24225, FJOH_RS24230, FJOH_RS24235, FJOH_RS24240, FJOH_RS24245, FJOH_RS24250 -> Mixed, incl. Polyketide metabolic process, and NmrA-like family
FJOH_RS24255, FJOH_RS24260, FJOH_RS24265, FJOH_RS24270, FJOH_RS24275 -> Mixed, incl. Lactonase, 7-bladed beta-propeller, and YdhG-like domain
aroK, aroA, FJOH_RS02720, aroB, aroC -> Chorismate metabolic process
FJOH_RS11490, FJOH_RS24280, FJOH_RS24285, FJOH_RS24290, FJOH_RS24295 -> YdhG-like domain, and LOG family
FJOH_RS24155, FJOH_RS24160, FJOH_RS24165, FJOH_RS24170, FJOH_RS24175, FJOH_RS24180, FJOH_RS24185, FJOH_RS24190, FJOH_RS24195, FJOH_RS24200, FJOH_RS24210 -> Mostly uncharacterized, incl. SHOCT domain, and Photosystem II repair
FJOH_RS24155, FJOH_RS24160, FJOH_RS24165, FJOH_RS24170, FJOH_RS24175, FJOH_RS24180 -> Mixed, incl. SHOCT domain, and Ankyrin repeat
FJOH_RS24185, FJOH_RS24190, FJOH_RS24195, FJOH_RS24200, FJOH_RS24210 -> Mixed, incl. Photosystem II repair, and Acetyltransferase (GNAT) domain
FJOH_RS01455, FJOH_RS01460, FJOH_RS01465, FJOH_RS02625, FJOH_RS06690, FJOH_RS08840, FJOH_RS08845, FJOH_RS08850, FJOH_RS08855, FJOH_RS08860, FJOH_RS08865, FJOH_RS09435, FJOH_RS09440, FJOH_RS09445, abc-f, FJOH_RS11190, FJOH_RS11195, FJOH_RS11200, FJOH_RS11205, FJOH_RS11210, FJOH_RS11215, FJOH_RS11220, FJOH_RS11225, FJOH_RS11230, FJOH_RS11235, FJOH_RS11900, FJOH_RS11905, FJOH_RS11910, FJOH_RS11920, FJOH_RS26970, FJOH_RS11925, FJOH_RS11930, FJOH_RS11935, FJOH_RS11940, FJOH_RS11945, FJOH_RS14130, FJOH_RS14630, FJOH_RS14635, FJOH_RS14680, FJOH_RS14685, FJOH_RS14690, FJOH_RS14695, FJOH_RS22245, FJOH_RS22250, FJOH_RS22255, FJOH_RS22260, FJOH_RS22265, FJOH_RS22270, FJOH_RS22275, FJOH_RS22280 -> Mixed, incl. START-like domain superfamily, and Glyoxalase/Bleomycin resistance protein/Dihydroxybiphenyl dioxygenase
FJOH_RS01455, FJOH_RS01460, FJOH_RS01465, FJOH_RS02625, FJOH_RS06690, FJOH_RS08840, FJOH_RS08845, FJOH_RS08850, FJOH_RS08855, FJOH_RS08860, FJOH_RS08865, FJOH_RS09435, FJOH_RS09440, FJOH_RS09445, abc-f, FJOH_RS11190, FJOH_RS11195, FJOH_RS11200, FJOH_RS11205, FJOH_RS11210, FJOH_RS11215, FJOH_RS11220, FJOH_RS11225, FJOH_RS11230, FJOH_RS11235, FJOH_RS14630, FJOH_RS14635, FJOH_RS14680, FJOH_RS14685, FJOH_RS14690, FJOH_RS14695, FJOH_RS22245, FJOH_RS22250, FJOH_RS22255, FJOH_RS22260, FJOH_RS22265, FJOH_RS22270, FJOH_RS22275, FJOH_RS22280 -> Mixed, incl. START-like domain superfamily, and Glyoxalase/Bleomycin resistance protein/Dihydroxybiphenyl dioxygenase
FJOH_RS01455, FJOH_RS01460, FJOH_RS01465, FJOH_RS02625, FJOH_RS06690, FJOH_RS08840, FJOH_RS08845, FJOH_RS08850, FJOH_RS08855, FJOH_RS08860, FJOH_RS09435, FJOH_RS09440, FJOH_RS09445, FJOH_RS14630, FJOH_RS14635, FJOH_RS14680, FJOH_RS14685, FJOH_RS14690, FJOH_RS14695, FJOH_RS22245, FJOH_RS22250, FJOH_RS22255, FJOH_RS22260, FJOH_RS22265, FJOH_RS22270, FJOH_RS22275, FJOH_RS22280 -> Mixed, incl. START-like domain superfamily, and Lactoylglutathione lyase activity
FJOH_RS01455, FJOH_RS01460, FJOH_RS01465, FJOH_RS02625, FJOH_RS06690, FJOH_RS14680, FJOH_RS14685, FJOH_RS14690, FJOH_RS14695, FJOH_RS22245, FJOH_RS22250, FJOH_RS22255, FJOH_RS22260, FJOH_RS22265, FJOH_RS22270, FJOH_RS22275, FJOH_RS22280 -> Mixed, incl. Uncharacterised conserved protein UCP030066, and Protein of unknown function DUF6597
FJOH_RS14680, FJOH_RS14685, FJOH_RS14690, FJOH_RS14695, FJOH_RS22245, FJOH_RS22250, FJOH_RS22255, FJOH_RS22260, FJOH_RS22265, FJOH_RS22270, FJOH_RS22275, FJOH_RS22280 -> Mixed, incl. Uncharacterised conserved protein UCP030066, and Thiazole synthase activity
FJOH_RS22260, FJOH_RS22265, FJOH_RS22270, FJOH_RS22275, FJOH_RS22280 -> Mixed, incl. Uncharacterised conserved protein UCP030066, and Thiazole synthase activity
FJOH_RS01455, FJOH_RS01460, FJOH_RS01465, FJOH_RS02625, FJOH_RS06690 -> Protein of unknown function DUF6597, and AhpD-like
FJOH_RS08840, FJOH_RS08845, FJOH_RS08850, FJOH_RS08855, FJOH_RS08860 -> Lactoylglutathione lyase activity, and START-like domain superfamily
FJOH_RS08865, abc-f, FJOH_RS11190, FJOH_RS11195, FJOH_RS11200, FJOH_RS11205, FJOH_RS11210, FJOH_RS11215, FJOH_RS11220, FJOH_RS11225, FJOH_RS11230, FJOH_RS11235 -> Mixed, incl. Activator of Hsp90 ATPase homolog 1-like protein, and Ubiquinone
FJOH_RS08865, abc-f, FJOH_RS11190, FJOH_RS11195, FJOH_RS11200, FJOH_RS11205, FJOH_RS11210 -> Mixed, incl. Activator of Hsp90 ATPase homolog 1-like protein, and Ubiquinone
FJOH_RS11215, FJOH_RS11220, FJOH_RS11225, FJOH_RS11230, FJOH_RS11235 -> Mixed, incl. DinB/YfiT-like putative metalloenzymes, and Secretion system C-terminal sorting domain
FJOH_RS01170, FJOH_RS02725, FJOH_RS02735, FJOH_RS09055, FJOH_RS09880, hisI, hisF, hisA, hisH, hisB, hisC, hisD, hisG -> Histidine biosynthetic process, and Aromatic amino acid family biosynthetic process, prephenate pathway
FJOH_RS11920, FJOH_RS26970, FJOH_RS11925, FJOH_RS11930, FJOH_RS11935, FJOH_RS11940, FJOH_RS11945 -> Mixed, incl. Phenazine biosynthesis-like protein, and Activator of Hsp90 ATPase homolog 1-like protein
hisI, hisF, hisA, hisH, hisB, hisC, hisD, hisG -> Histidine biosynthesis
FJOH_RS00185, FJOH_RS00190, FJOH_RS04465, FJOH_RS07225, FJOH_RS07230, FJOH_RS26220, FJOH_RS07240, FJOH_RS07245, FJOH_RS07250, FJOH_RS12355, FJOH_RS13320, FJOH_RS16130, FJOH_RS16135, FJOH_RS16255, FJOH_RS16260, FJOH_RS17075, FJOH_RS19335, FJOH_RS19340, FJOH_RS19635, FJOH_RS19640, FJOH_RS19645, FJOH_RS26330, FJOH_RS19755, FJOH_RS21000, FJOH_RS21010, FJOH_RS23415 -> Mixed, incl. Cyclic nucleotide-binding domain superfamily, and AhpD-like
FJOH_RS00185, FJOH_RS00190, FJOH_RS04465, FJOH_RS12355, FJOH_RS13320, FJOH_RS16130, FJOH_RS16135, FJOH_RS16255, FJOH_RS16260, FJOH_RS17075, FJOH_RS19335, FJOH_RS19340, FJOH_RS19635, FJOH_RS19640, FJOH_RS19645, FJOH_RS26330, FJOH_RS19755, FJOH_RS21000, FJOH_RS21010, FJOH_RS23415 -> Cyclic nucleotide-binding domain superfamily, and AhpD-like
FJOH_RS13320, FJOH_RS16130, FJOH_RS16135, FJOH_RS17075, FJOH_RS19335, FJOH_RS19340, FJOH_RS19635, FJOH_RS19640, FJOH_RS19645, FJOH_RS21000, FJOH_RS21010, FJOH_RS23415 -> Cyclic nucleotide-binding domain superfamily, and Cation/H+ exchanger, CPA1 family, bacteria
FJOH_RS13320, FJOH_RS19635, FJOH_RS19640, FJOH_RS19645, FJOH_RS23415 -> Esterase-like, and Cyclic nucleotide-binding domain superfamily
FJOH_RS04465, FJOH_RS12355, FJOH_RS16255, FJOH_RS16260, FJOH_RS26330, FJOH_RS19755 -> Mixed, incl. Glutamate biosynthetic process, and DinB-like domain
